glycolysis I

Organism: Drosophila melanogaster
Source: FlyCyc (gene list; steps from MetaCyc) (computationally predicted pathway/genome database)

Identifier: GLYCOLYSIS
Synonyms: Embden-Meyerhof pathway; Embden-Meyerhof-Parnas pathway; EMP pathway; glycolysis (plastidic)
Pathway class: Glycolysis
Part of: superpathway of glycolysis and the Entner-Doudoroff pathway; superpathway of glycolysis, pyruvate dehydrogenase, TCA, and glyoxylate bypass
Linked pathways: pyruvate -> pyruvate decarboxylation to acetyl CoA I -> Amino Acid Biosynthesis; 3-phospho-D-glycerate -> L-serine biosynthesis I; β-D-fructofuranose 6-phosphate -> D-allose degradation -> D-mannose degradation I -> D-sorbitol degradation II
Expected taxonomic range: Eukaryota; Bacteria; Archaea
References: PMID 7786044, 9023215

Summary (from the reference record of this pathway):
General Background

Glycolysis, which was first studied as a pathway for the utilization of glucose, is one of the major pathways of central metabolism, the other two being the pentose phosphate pathway and the TCA cycle. Glycolysis is essential under all conditions of growth, because it produces six of the 13 precursor metabolites that are the starting materials for the biosynthesis of building blocks for macromolecules and other needed small molecules (the six compounds are β-D-glucose 6-phosphate, β-D-fructofuranose 6-phosphate, glycerone phosphate, 3-phospho-D-glycerate, phosphoenolpyruvate, and pyruvate). Glycolysis can be found, if at least in part, in almost all organisms.

Even though glycolysis is often described starting with glucose, other hexoses (e.g. fructose) can also serve as input (as its name implies - glycose is a general term for simple sugars).

Glycolysis has evolved to fulfill two essential functions:

i) it oxidizes hexoses to generate ATP, reductants and pyruvate, and

ii) being an amphibolic pathway (pathway that involves both catabolism and anabolism), it can reversibly produce hexoses from various low-molecular weight molecules.

Because various degradation pathways feed into glycolysis at many different points, glycolysis or portions of it run in the forward or reverse direction, depending on the carbon source being utilized, in order to satisfy the cell's need for precursor metabolites and energy. This switching of direction is possible because all but two of the enzymatic reactions comprising glycolysis are reversible, and the conversions catalyzed by the two exceptions are rendered functionally reversible by other enzymes ( fructose-1,6-bisphosphatase and phosphoenolpyruvate synthetase) that catalyze different irreversible reactions flowing in the opposite direction.

About This Pathway

This pathway diagram describes the well characterized glycolysis pathway of the bacterium Escherichia coli growing with β-D-glucopyranose as a source of carbon and energy. Glucose is not shown here as a component of glycolysis because when used by Escherichia coli, glucose enters the cell via a phosphotransferase system (transport of glucose, glucose PTS permease), and the first intracellular species, therefore, is β-D-glucose 6-phosphate.

Escherichia coli does constitutively produce glucokinase (the intracellular enzyme that converts glucose to glucose-6-phosphate) but it is not needed for the utilization of either exogenous or endogenous glucose [PMID 9023215]. It may be required to supplement levels of glucose 6-phosphate under anabolic stress conditions [PMID 7786044].

Other substrates may enter glycolysis at different stages. For example, the sugars and sugar alcohols D-allose, sorbose, D-mannitol, D-sorbitol, D-mannose and sucrose, which are processed into β-D-fructofuranose 6-phosphate, enter the pathway at that stage (see glycolysis II (from fructose 6-phosphate)).

For reviews, please see: Romeo, T. and J. L. Snoep, [ECOSAL] module 3.5.1.; Fraenkel, D. G. [Neidhardt96] p. 189-198.

Reactions in order:
1. an [HPr protein]-Nπ-phospho-L-histidine [in] + D-glucopyranose [out] => D-glucopyranose 6-phosphate [in] + an [HPr]-L-histidine [in] (EC 2.7.1.199; TRANS-RXN-157; location: inner membrane (sensu Gram-negative Bacteria))
2. α-D-glucose 6-phosphate <=> β-D-fructofuranose 6-phosphate (EC 5.3.1.9; PGLUCISOM-RXN)
3. ATP + β-D-fructofuranose 6-phosphate => H+ + ADP + β-D-fructofuranose 1,6-bisphosphate (EC 2.7.1.11; 6PFRUCTPHOS-RXN)
4. β-D-fructofuranose 1,6-bisphosphate <=> glycerone phosphate + D-glyceraldehyde 3-phosphate (EC 4.1.2.13; F16ALDOLASE-RXN)
5. glycerone phosphate <=> D-glyceraldehyde 3-phosphate (EC 5.3.1.1; TRIOSEPISOMERIZATION-RXN)
6. D-glyceraldehyde 3-phosphate + phosphate + NAD+ <=> H+ + 3-phospho-D-glyceroyl phosphate + NADH (EC 1.2.1.12; GAPOXNPHOSPHN-RXN)
   follows step 4
7. 3-phospho-D-glyceroyl phosphate + ADP <=> 3-phospho-D-glycerate + ATP (EC 2.7.2.3; PHOSGLYPHOS-RXN)
8. 3-phospho-D-glycerate <=> 2-phospho-D-glycerate (EC 5.4.2.11; RXN-15513)
9. 2-phospho-D-glycerate <=> phosphoenolpyruvate + H2O (EC 4.2.1.11; 2PGADEHYDRAT-RXN)
10. H+ + phosphoenolpyruvate + ADP => pyruvate + ATP (EC 2.7.1.40; PEPDEPHOS-RXN)

Alternative and reverse reactions (not steps of the forward route):
- reverse (gluconeogenic) reaction: β-D-fructofuranose 1,6-bisphosphate + H2O => β-D-fructofuranose 6-phosphate + phosphate (EC 3.1.3.11; F16BDEPHOS-RXN; location: periplasm (sensu Gram-negative Bacteria), cytosol)
- reverse (gluconeogenic) reaction: H2O + pyruvate + ATP <=> 2 H+ + phosphate + phosphoenolpyruvate + AMP (EC 2.7.9.2; PEPSYNTH-RXN)
- alternative to step 8: 3-phospho-D-glycerate <=> 2-phospho-D-glycerate (EC 5.4.2.12; 3PGAREARR-RXN)

Genes (20): Pgk, CG9961, fbp, Pfk-RB, Pfk, Pfk-RC, CG11249, CG2964, CG7069, CG7362, PyK, Ald1, Ald-RI, Ald-RH, Pgi, CG9010, Gapdh2, Gapdh1, Eno, Tpi
